Myo-inositol biosynthesis in Anser cygnoides

Class: Polyol metabolism. Proteins placed by automatic annotation (unreviewed entries).

Sub-pathway: myo-inositol from D-glucose 6-phosphate
Step 1 of 2: inositol-3-phosphate synthase (EC 5.5.1.4). Genes: ENSACDG00005018057.1 (A0A8B9IQ76)
  D-glucose 6-phosphate = 1D-myo-inositol 3-phosphate [RHEA:10716]
Step 2 of 2: inositol-phosphate phosphatase (EC 3.1.3.25). Genes: ENSACDG00005003759.1 (A0A8B9IFS0)
  a myo-inositol phosphate + H2O = myo-inositol + phosphate [RHEA:24056]
Step 2 of 2: inositol-phosphate phosphatase (EC 3.1.3.25); D-galactose 1-phosphate phosphatase (EC 3.1.3.94). Genes: IMPA1 (A0A8B9D6K7)
  a myo-inositol phosphate + H2O = myo-inositol + phosphate [RHEA:24056]
  glycerol 2-phosphate + H2O = glycerol + phosphate [RHEA:13105]
  alpha-D-glucose 1-phosphate + H2O = D-glucose + phosphate [RHEA:19933]
  1D-myo-inositol 3-phosphate + H2O = myo-inositol + phosphate [RHEA:30739]
  adenosine 2'-phosphate + H2O = adenosine + phosphate [RHEA:37343]
  1D-myo-inositol 6-phosphate + H2O = myo-inositol + phosphate [RHEA:44160]
  1D-myo-inositol 1-phosphate + H2O = myo-inositol + phosphate [RHEA:27670]
  1D-myo-inositol 4-phosphate + H2O = myo-inositol + phosphate [RHEA:30735]
  1D-myo-inositol 2-phosphate + H2O = myo-inositol + phosphate [RHEA:44152]
  1D-myo-inositol 5-phosphate + H2O = myo-inositol + phosphate [RHEA:44156]
  alpha-D-galactose 1-phosphate + H2O = D-galactose + phosphate [RHEA:29315]
  beta-D-fructose 1-phosphate + H2O = D-fructose + phosphate [RHEA:35603]
  D-glucose 6-phosphate + H2O = D-glucose + phosphate [RHEA:16689]
  scyllo-inositol 1-phosphate + H2O = scyllo-inositol + phosphate [RHEA:82131]
